Organism: Pannonibacter phragmitetus. Proteins placed by automatic annotation (unreviewed entries).

Sub-pathway: 5-phospho-alpha-D-ribose 1-diphosphate from D-ribose 5-phosphate (route I)
Step 1 of 1: ribose-phosphate diphosphokinase (EC 2.7.6.1). Genes: prs (APZ00_13480, A0A0L0IT62)
  D-ribose 5-phosphate + ATP = 5-phospho-alpha-D-ribose 1-diphosphate + AMP + H(+) [RHEA:15609]

Sub-pathway: 5-phospho-alpha-D-ribose 1-diphosphate from D-ribose 5-phosphate (route II)
Step 3 of 3: ribose 1,5-bisphosphate phosphokinase (EC 2.7.4.23). Genes: phnN (APZ00_08105, A0A0U3PIG8)
  alpha-D-ribose 1,5-bisphosphate + ATP = 5-phospho-alpha-D-ribose 1-diphosphate + ADP [RHEA:20109]

Not placed at a step:
Member: phosphopentomutase (EC 5.4.2.7). Genes: deoB (APZ00_03370, A0A0U3PBG6)
  alpha-D-ribose 1-phosphate = D-ribose 5-phosphate [RHEA:18793]
  2-deoxy-alpha-D-ribose 1-phosphate = 2-deoxy-D-ribose 5-phosphate [RHEA:27658]

Pathway: 5-phospho-alpha-D-ribose 1-diphosphate biosynthesis (metabolic intermediate biosynthesis) in Pannonibacter phragmitetus.
